Glycolysis in Flavobacterium magnum

Class: Carbohydrate degradation. Proteins placed by automatic annotation (unreviewed entries).

Sub-pathway: D-glyceraldehyde 3-phosphate and glycerone phosphate from D-glucose
Step 2 of 4: glucose-6-phosphate isomerase (EC 5.3.1.9). Genes: pgi (HYN48_03090, A0A2S0RC15)
  alpha-D-glucose 6-phosphate = beta-D-fructose 6-phosphate [RHEA:11816]
Step 3 of 4: 6-phosphofructokinase (EC 2.7.1.11). Genes: pfkA (HYN48_11505, A0A2S0RG66)
  beta-D-fructose 6-phosphate + ATP = beta-D-fructose 1,6-bisphosphate + ADP + H(+) [RHEA:16109]
Step 4 of 4: fructose-bisphosphate aldolase (EC 4.1.2.13). Genes: HYN48_05750 (A0A2S0RD71)
  beta-D-fructose 1,6-bisphosphate = D-glyceraldehyde 3-phosphate + dihydroxyacetone phosphate [RHEA:14729]

Sub-pathway: D-glyceraldehyde 3-phosphate from glycerone phosphate
Step 1 of 1: triose-phosphate isomerase (EC 5.3.1.1). Genes: tpiA (HYN48_09840, A0A2S0RFG5)
  D-glyceraldehyde 3-phosphate = dihydroxyacetone phosphate [RHEA:18585]

Sub-pathway: pyruvate from D-glyceraldehyde 3-phosphate
Step 2 of 5: phosphoglycerate kinase (EC 2.7.2.3). Genes: pgk (HYN48_04200, A0A2S0RKY3)
  (2R)-3-phosphoglycerate + ATP = (2R)-3-phospho-glyceroyl phosphate + ADP [RHEA:14801]
Step 3 of 5: phosphoglycerate mutase (2,3-diphosphoglycerate-dependent) (EC 5.4.2.11); phosphoglycerate mutase (2,3-diphosphoglycerate-independent) (EC 5.4.2.12). Genes: gpmI (HYN48_01515, A0A2S0RC88)
  (2R)-2-phosphoglycerate = (2R)-3-phosphoglycerate [RHEA:15901]
Step 4 of 5: phosphopyruvate hydratase (EC 4.2.1.11). Genes: eno (HYN48_00480, A0A2S0RBM6)
  (2R)-2-phosphoglycerate = phosphoenolpyruvate + H2O [RHEA:10164]
Step 5 of 5: pyruvate kinase (EC 2.7.1.40). Genes: pyk (HYN48_03165, A0A2S0RBV7)
  pyruvate + ATP = phosphoenolpyruvate + ADP + H(+) [RHEA:18157]
